Organism: Natronoarchaeum philippinense. Proteins placed by automatic annotation (unreviewed entries).

Sub-pathway: menaquinol from 1,4-dihydroxy-2-naphthoate
Step 1 of 2: 1,4-dihydroxy-2-naphthoate polyprenyltransferase (EC 2.5.1.74). Genes: menA (SAMN06269185_0732, A0A285N6A6)
  an all-trans-polyprenyl diphosphate + 1,4-dihydroxy-2-naphthoate + H(+) = a 2-demethylmenaquinol + CO2 + diphosphate [RHEA:26478]

Not placed at a step:
Member: o-succinylbenzoate synthase (EC 4.2.1.113). Genes: menC (SAMN06269185_0731, A0A285NAG0)
  (1R,6R)-6-hydroxy-2-succinyl-cyclohexa-2,4-diene-1-carboxylate = 2-succinylbenzoate + H2O [RHEA:10196]
Member: 2-succinyl-5-enolpyruvyl-6-hydroxy-3-cyclohexene-1-carboxylic-acid synthase (EC 2.2.1.9). Genes: menD (SAMN06269185_0738, A0A285N7W4)
  isochorismate + 2-oxoglutarate + H(+) = 5-enolpyruvoyl-6-hydroxy-2-succinyl-cyclohex-3-ene-1-carboxylate + CO2 [RHEA:25593]
Member: 1,4-dihydroxy-2-naphthoyl-CoA synthase (EC 4.1.3.36). Genes: menB (SAMN06269185_0733, A0A285N674)
  2-succinylbenzoyl-CoA + H(+) = 1,4-dihydroxy-2-naphthoyl-CoA + H2O [RHEA:26562]

Pathway: menaquinone biosynthesis (quinol/quinone metabolism) in Natronoarchaeum philippinense.
